Organism: Bos taurus
EC: 2.7.1.134; 2.7.1.159

## Function
Kinase that can phosphorylate various inositol polyphosphate such as Ins(3,4,5,6)P4 or Ins(1,3,4)P3. Phosphorylates Ins(3,4,5,6)P4 at position 1 to form Ins(1,3,4,5,6)P5. This reaction is thought to have regulatory importance, since Ins(3,4,5,6)P4 is an inhibitor of plasma membrane Ca(2+)-activated Cl(-) channels, while Ins(1,3,4,5,6)P5 is not. Also acts as an inositol polyphosphate phosphatase that dephosphorylate Ins(1,3,4,5)P4 and Ins(1,3,4,6)P4 to Ins(1,3,4)P3, and Ins(1,3,4,5,6)P5 to Ins(3,4,5,6)P4. May also act as an isomerase that interconverts the inositol tetrakisphosphate isomers Ins(1,3,4,5)P4 and Ins(1,3,4,6)P4 in the presence of ADP and magnesium. Probably acts as the rate-limiting enzyme of the InsP6 pathway. Modifies TNF-alpha-induced apoptosis by interfering with the activation of TNFRSF1A-associated death domain (By similarity). Also phosphorylates Ins(1,3,4)P3 on O-5 and O-6 to form Ins(1,3,4,6)P4, an essential molecule in the hexakisphosphate (InsP6) pathway.

## Reactions catalysed
Inositol 1,3,4,5,6-pentakisphosphate + Adenosine diphosphate => D-Myo-inositol 3,4,5,6-tetrakisphosphate + Adenosine triphosphate
Adenosine triphosphate + Inositol 1,3,4-trisphosphate => Adenosine diphosphate + 1D-Myo-inositol 1,3,4,6-tetrakisphosphate
Inositol 1,3,4-trisphosphate + Adenosine triphosphate => Inositol 1,3,4,5-tetraphosphate + Adenosine diphosphate

Enzyme or complex: Inositol-tetrakisphosphate 1-kinase (ITPK1, UniProt P0C0T1)